Organism: Setaria italica
Source: MapMan bin assignment (PLAZA 5.0)

Genes assigned to this bin (1):
- Seita.5G329200

MapMan bin: Protein homeostasis > proteolysis > serine-type peptidase activities > chloroplast Clp-type protease complex > adaptor component ClpF
Identifier: 19.4.2.9.7
Parent bin: Protein homeostasis > proteolysis > serine-type peptidase activities > chloroplast Clp-type protease complex
